A KEGG organism pathway
Organism: Deinococcus superficialis VB343 (Prokaryotes > Bacteria > Deinococcota > Deinococcales)
Derived from the reference map by orthology, which does not show that the pathway is active here.
Only part of this genome's gene assignments is listed here.

Reactions:
* L-Threonine => 2-Oxobutanoate. L-Threonine <=> 2-Oxobutanoate + Ammonia (R00996, EC 4.3.1.19). Catalysed by threonine dehydratase: ilvA (ACINK0_00780).

This pathway is Valine, leucine and isoleucine biosynthesis - Deinococcus superficialis VB343.
KEGG pathway dsj00290
Class: Metabolism > Amino acid metabolism

Modules complete in this genome:
* Isoleucine biosynthesis, threonine => 2-oxobutanoate => isoleucine (M00570)
